Organism: Peptoclostridium litorale DSM 5388. Proteins placed by automatic annotation (unreviewed entries).

Member: glucose-1-phosphate adenylyltransferase (EC 2.7.7.27). Genes: glgC (CLIT_5c00450, A0A069RGX1)
  alpha-D-glucose 1-phosphate + ATP + H(+) = ADP-alpha-D-glucose + diphosphate [RHEA:12120]
Member: starch synthase (EC 2.4.1.21). Genes: glgA (CLIT_5c00470, A0A069RIQ2)
  [(1->4)-alpha-D-glucosyl](n) + ADP-alpha-D-glucose = [(1->4)-alpha-D-glucosyl](n+1) + ADP + H(+) [RHEA:18189]
Other members. Genes: glgB (CLIT_5c00440, A0A069RPC8)

Pathway: glycogen biosynthesis (glycan biosynthesis) in Peptoclostridium litorale DSM 5388.
